MapMan bin: Photosynthesis > photophosphorylation > chlororespiration > NADH dehydrogenase-like (NDH) complex > subcomplex A
Species: Chenopodium quinoa
Database: MapMan bin assignment (PLAZA 5.0)
Identifier: 1.1.8.1.2
Parent bin: Photosynthesis > photophosphorylation > chlororespiration > NADH dehydrogenase-like (NDH) complex
Child terms with annotated genes: Photosynthesis > photophosphorylation > chlororespiration > NADH dehydrogenase-like (NDH) complex > subcomplex A > component NdhL (1); Photosynthesis > photophosphorylation > chlororespiration > NADH dehydrogenase-like (NDH) complex > subcomplex A > component NdhM (2); Photosynthesis > photophosphorylation > chlororespiration > NADH dehydrogenase-like (NDH) complex > subcomplex A > component NdhN (2); Photosynthesis > photophosphorylation > chlororespiration > NADH dehydrogenase-like (NDH) complex > subcomplex A > component NdhO (2)

Photosynthesis > photophosphorylation > chlororespiration > NADH dehydrogenase-like (NDH) complex > subcomplex A > component NdhL (1):
- LOC110694434 (NAD(P)H-quinone oxidoreductase subunit L, chloroplastic-like)

Photosynthesis > photophosphorylation > chlororespiration > NADH dehydrogenase-like (NDH) complex > subcomplex A > component NdhM (2):
LOC110685930 LOC110725743

Photosynthesis > photophosphorylation > chlororespiration > NADH dehydrogenase-like (NDH) complex > subcomplex A > component NdhN (2):
LOC110706683, LOC110709735

Photosynthesis > photophosphorylation > chlororespiration > NADH dehydrogenase-like (NDH) complex > subcomplex A > component NdhO (2):
AUR62017875 LOC110681974
